GMP biosynthesis in Thermoproteus uzoniensis 768-20

Class: Purine metabolism. Proteins placed by automatic annotation (unreviewed entries).

Sub-pathway: GMP from XMP (L-Gln route)
Step 1 of 1: GMP synthase (glutamine-hydrolyzing) (EC 6.3.5.2). Genes: guaA (TUZN_0407, F2L2W5)
  XMP + L-glutamine + ATP + H2O = GMP + L-glutamate + AMP + diphosphate + 2 H(+) [RHEA:11680]
